Phosphotransferase system (PTS) - Candidiatus Paracoxiella cheracis
KEGG pathway cchr02060
Organism: Candidiatus Paracoxiella cheracis (Prokaryotes > Bacteria > other Gammaproteobacteria > Paracoxiella)
Derived from the reference map by orthology, which does not show that the pathway is active here.
Only part of this genome's gene assignments is listed here.
Class: Environmental Information Processing > Membrane transport

The phosphoenolpyruvate (PEP)-dependent phosphotransferase system (PTS) is a major mechanism used by bacteria for uptake of carbohydrates, particularly hexoses, hexitols, and disaccharides, where the source of energy is from PEP. The PTS consists of two general components, enzyme I (EI) and histidine phosphocarrier protein (HPr), and of membrane-bound sugar specific permeases (enzymes II). Each enzyme II (EII) complex consists of one or two hydrophobic integral membrane domains (domains C and D) and two hydrophilic domains (domains A and B). EII complexes may exist as distinct proteins or as a single multidomain protein. The PTS catalyzes the uptake of carbohydrates and their conversion into their respective phosphoesters during transport. There are four successive phosphoryl transfers in the PTS. Initial autophosphorylation of EI, using PEP as a substrate, is followed by transfer of the phosphoryl group from EI to HPr. EIIA catalyzes the self-phosphoryl transfer from HPr after which the phosphoryl group is transferred to histidine or cysteine residues of EIIB. The sugar is transported through the membrane-bound EIIC and is phosphorylated by the appropriate sugar-specific EIIB.

Genes
ptsP (ACJMKR_09885): phosphotransferase system, enzyme I, PtsP [K08484; EC 2.7.3.9]
